Riboflavin biosynthesis in Rufibacter tibetensis

Class: Cofactor biosynthesis. Proteins placed by automatic annotation (unreviewed entries).

Sub-pathway: 2-hydroxy-3-oxobutyl phosphate from D-ribulose 5-phosphate
Step 1 of 1: 3,4-dihydroxy-2-butanone-4-phosphate synthase (EC 4.1.99.12); GTP cyclohydrolase II (EC 3.5.4.25). Genes: ribBA (DC20_03500, A0A0P0CNA9)
  D-ribulose 5-phosphate = (2S)-2-hydroxy-3-oxobutyl phosphate + formate + H(+) [RHEA:18457]
  GTP + 4 H2O = 2,5-diamino-6-hydroxy-4-(5-phosphoribosylamino)-pyrimidine + formate + 2 phosphate + 3 H(+) [RHEA:23704]

Sub-pathway: 5-amino-6-(D-ribitylamino)uracil from GTP
Step 2 of 4: diaminohydroxyphosphoribosylaminopyrimidine deaminase (EC 3.5.4.26); 5-amino-6-(5-phosphoribosylamino)uracil reductase (EC 1.1.1.193). Genes: DC20_07475 (A0A0P0CWU0)
  2,5-diamino-6-hydroxy-4-(5-phosphoribosylamino)-pyrimidine + H2O + H(+) = 5-amino-6-(5-phospho-D-ribosylamino)uracil + NH4(+) [RHEA:21868]
  5-amino-6-(5-phospho-D-ribitylamino)uracil + NADP(+) = 5-amino-6-(5-phospho-D-ribosylamino)uracil + NADPH + H(+) [RHEA:17845]

Sub-pathway: riboflavin from 2-hydroxy-3-oxobutyl phosphate and 5-amino-6-(D-ribitylamino)uracil
Step 1 of 2: 6,7-dimethyl-8-ribityllumazine synthase (EC 2.5.1.78). Genes: ribH (DC20_08330, A0A0P0CRA2)
  (2S)-2-hydroxy-3-oxobutyl phosphate + 5-amino-6-(D-ribitylamino)uracil = 6,7-dimethyl-8-(1-D-ribityl)lumazine + phosphate + 2 H2O + H(+) [RHEA:26152]
